# RNA processing > pre-mRNA splicing > spliceosome-associated non-snRNP MOS4-associated complex (MAC) > associated components > component MOS2

Organism: Hordeum vulgare
Source: MapMan bin assignment (PLAZA 5.0)

Genes assigned to this bin (1):
- Horvu_MOREX_4H01G348600

Identifier: 16.2.5.2.8
Parent bin: RNA processing > pre-mRNA splicing > spliceosome-associated non-snRNP MOS4-associated complex (MAC) > associated components
